CDCA3: predicted functional interactions
Reactome functional interaction network. Organism: Homo sapiens.

CDCA3 has a predicted functional interaction (classifier score) with AURKA (0.94), AURKB (0.97), BIRC5 (0.97), BUB1 (0.90), BUB1B (0.93), CCNA2 (0.89), CCNB1 (0.94), CCNB2 (0.97), CCNF (0.94), CDC20 (0.95), CDC25A (0.92), CDC25C (0.95), CDC6 (0.92), CDCA2 (0.92), CDCA5 (0.96), CDCA8 (0.95), CDK1 (0.95), CDT1 (0.94), CENPA (0.97), CENPE (0.93), CENPF (0.92), CEP55 (0.94), CKS2 (0.90), DTL (0.88), ERCC6L (0.90), FBXO25 (0.89), FBXW5 (0.89), HELLS (0.90), KIF11 (0.91), KIF14 (0.93), KIF18B (0.96), KIF23 (0.96), KIF2C (0.96), KIFC1 (0.94), KNSTRN (0.95), KNTC1 (0.88), LRR1 (0.92), MAD2L1 (0.91), NCAPD2 (0.94), NCAPG (0.96), NCAPH (0.94), NDC80 (0.97), NEK2 (0.95), NUF2 (0.95), NUSAP1 (0.94), OIP5 (0.91), PLK1 (0.97), PRC1 (0.94), PSRC1 (0.93), PTTG1 (0.95), RACGAP1 (0.91), SGO1 (0.91), SKA1 (0.95), SKA3 (0.94), SPAG5 (0.96), SPC24 (0.95), SPC25 (0.96), TACC3 (0.95), TPX2 (0.97), TRAIP (0.93), UBE2C (0.98), UBE2T (0.96), UHRF1 (0.89), ZWINT (0.95).